Glyoxylate cycle in Catellatospora chokoriensis

Class: Carbohydrate metabolism. Proteins placed by automatic annotation (unreviewed entries).

Sub-pathway: (S)-malate from isocitrate
Step 2 of 2: malate synthase (EC 2.3.3.9). Genes: aceB (Cch02nite_43180, A0A8J3K7F7)
  glyoxylate + acetyl-CoA + H2O = (S)-malate + CoA + H(+) [RHEA:18181]
